Organism: Saccharum spontaneum
Source: MapMan bin assignment (PLAZA 5.0)

Genes assigned to this bin (2):
- Sspon.06G0000390-2B
- Sspon.06G0000390-3D

MapMan bin: RNA processing > RNA modification > tRNA methylation > tRNA cytidine-methyltransferase (TRM4)
Identifier: 16.5.7.9
Parent bin: RNA processing > RNA modification > tRNA methylation
